Fatty acid oxidation in Dysgonomonas gadei ATCC BAA 286
Subsystem of AGORA2 Dysgonomonas gadei ATCC BAA 286, a genome-scale metabolic model of Dysgonomonas gadei ATCC BAA 286, version 2.01. It holds 3 reactions and 8 genes.

- Acetyl-CoA + ATP + Bicarbonate => ADP + H+ + Malonyl-CoA + phosphate in the cytosol. Acetyl Coenzyme A Carboxylase (EC 6.4.1.2), encoded by g.3127.peg.1702. Rhea 11311; KEGG R00742; MetaNetX MNXR95219.
- acyl carrier protein + Malonyl-CoA <=> CoA + Malonyl-[acyl-carrier protein] in the cytosol. Malonyl Coenzyme A-Acp Transacylase (EC 2.3.1.85), encoded by g.3127.peg.1613. MetaNetX MNXR35619.
- acyl carrier protein + Acetyl-CoA <=> Acetyl-ACP + CoA in the cytosol. Acetyl Coenzyme A Acp Transacylase (EC 2.3.1.38), encoded by (g.3127.peg.115 or g.3127.peg.3701 or g.3127.peg.2493) and (g.3127.peg.3757 or g.3127.peg.14 or g.3127.peg.3091). MetaNetX MNXR35617.

Genes: g.3127.peg.1702, g.3127.peg.115, g.3127.peg.3701, g.3127.peg.2493, g.3127.peg.3757, g.3127.peg.14, g.3127.peg.3091, g.3127.peg.1613